MapMan bin: Photosynthesis > photorespiration > aminotransferase activities
Species: Amborella trichopoda
Database: MapMan bin assignment (PLAZA 5.0)
Identifier: 1.3.3
Parent bin: Photosynthesis > photorespiration
Child terms with annotated genes: Photosynthesis > photorespiration > aminotransferase activities > glutamate-glyoxylate transaminase (1); Photosynthesis > photorespiration > aminotransferase activities > serine-glyoxylate transaminase (1)

Photosynthesis > photorespiration > aminotransferase activities > glutamate-glyoxylate transaminase (1):
- ATR1154G004

Photosynthesis > photorespiration > aminotransferase activities > serine-glyoxylate transaminase (1):
ATR0721G062
